Glyoxylate and dicarboxylate metabolism in Photorhabdus namnaonensis

Class: Carbohydrate metabolism. Proteins placed by automatic annotation (unreviewed entries).

Member: 2-dehydro-3-deoxy-phosphogluconate aldolase (EC 4.1.2.14). Genes: eda (Phpb_02916, A0A1B8YFU5)
  2-dehydro-3-deoxy-6-phospho-D-gluconate = D-glyceraldehyde 3-phosphate + pyruvate [RHEA:17089]
